# Histidine metabolism - Thamnophis sirtalis (common garter snake)
KEGG pathway tsr00340
Organism: Thamnophis sirtalis (common garter snake) (Eukaryotes > Animals > Reptiles > Squamata)
Genes are placed on KEGG's reference pathway by orthology. The organism may not use every step.
Only part of this genome's gene assignments is listed here.
Class: Metabolism > Amino acid metabolism

Histidine degradation, histidine => N-formiminoglutamate => glutamate (module M00045, partly present)
1. L-Histidine => Urocanate. Reaction R01168.
2. Urocanate => 4-Imidazolone-5-propanoate. 4-Imidazolone-5-propanoate <=> Urocanate + H2O (R02914, EC 4.2.1.49). Catalysed by urocanate hydratase: UROC1 (106537795).
3. 4-Imidazolone-5-propanoate => N-Formimino-L-glutamate. 4-Imidazolone-5-propanoate + H2O <=> N-Formimino-L-glutamate (R02288, EC 3.5.2.7). Catalysed by imidazolonepropionase: AMDHD1 (106552107).
4. N-Formimino-L-glutamate => N-Formyl-L-glutamate. Reaction R02286.
5. N-Formyl-L-glutamate => L-Glutamate. Reaction R00525.
Alternative to steps 4-5: N-Formimino-L-glutamate <=> L-Glutamate. 5-Formiminotetrahydrofolate + L-Glutamate <=> Tetrahydrofolate + N-Formimino-L-glutamate (R02287, EC 2.1.2.5). Catalysed by glutamate formiminotransferase / formiminotetrahydrofolate cyclodeaminase: FTCD (106545383).

Further reactions
N(pi)-Methyl-L-histidine => beta-Alanyl-N(pi)-methyl-L-histidine. ATP + N(pi)-Methyl-L-histidine + beta-Alanine <=> ADP + Orthophosphate + beta-Alanyl-N(pi)-methyl-L-histidine (R03286, EC 6.3.2.11). Catalysed by carnosine synthase: CARNS1 (106538898).
beta-Alanyl-N(pi)-methyl-L-histidine => N(pi)-Methyl-L-histidine. beta-Alanyl-N(pi)-methyl-L-histidine + H2O <=> beta-Alanine + N(pi)-Methyl-L-histidine (R03288, EC 3.4.13.20). Catalysed by beta-Ala-His dipeptidase: CNDP1 (106550218).
Imidazole-4-acetaldehyde => Imidazole-4-acetate. Imidazole-4-acetaldehyde + NAD+ + H2O <=> Imidazole-4-acetate + NADH + H+ (R04065, EC 1.2.1.3). Catalysed by aldehyde dehydrogenase (NAD+): ALDH16A1 (106538714), ALDH3A2 (106552564), ALDH2 (106553610); aldehyde dehydrogenase family 9 member A1: ALDH9A1 (106553466); aldehyde dehydrogenase family 7 member A1: ALDH7A1 (106537542).
L-Histidine => Carnosine. ATP + L-Histidine + beta-Alanine <=> ADP + Orthophosphate + Carnosine (R01164, EC 6.3.2.11). Catalysed by carnosine synthase: CARNS1.
Carnosine => L-Histidine. Carnosine + H2O <=> beta-Alanine + L-Histidine (R01166, EC 3.4.13.18, 3.4.13.20). Catalysed by beta-Ala-His dipeptidase: CNDP1; cytosolic nonspecific dipeptidase: CNDP2 (106538260).
L-Histidine => Histamine. L-Histidine <=> Histamine + CO2 (R01167, EC 4.1.1.22). Catalysed by histidine decarboxylase: HDC (106544979).
Histamine => Imidazole-4-acetaldehyde. Histamine + Oxygen + H2O <=> Imidazole-4-acetaldehyde + Ammonia + Hydrogen peroxide (R02150, EC 1.4.3.22). Catalysed by diamine oxidase: AOC1 (106538995).
Histamine => N-Methylhistamine. S-Adenosyl-L-methionine + Histamine <=> S-Adenosyl-L-homocysteine + N-Methylhistamine (R02155, EC 2.1.1.8). Catalysed by histamine N-methyltransferase: HNMT (106557223).
N-Methylhistamine => Methylimidazole acetaldehyde. N-Methylhistamine + H2O + Oxygen <=> Methylimidazole acetaldehyde + Ammonia + Hydrogen peroxide (R04674, EC 1.4.3.22, 1.4.3.4). Catalysed by monoamine oxidase: 106550339, 106550340; diamine oxidase: AOC1.
Methylimidazole acetaldehyde => Methylimidazoleacetic acid. Methylimidazole acetaldehyde + NAD+ + H2O <=> Methylimidazoleacetic acid + NADH + H+ (R04996, EC 1.2.1.5). Catalysed by aldehyde dehydrogenase (NAD(P)+): 106538896, ALDH3B1 (106538897).
Carnosine => beta-Alanyl-N(pi)-methyl-L-histidine. S-Adenosyl-L-methionine + Carnosine <=> S-Adenosyl-L-homocysteine + beta-Alanyl-N(pi)-methyl-L-histidine (R02144, EC 2.1.1.22). Catalysed by carnosine N-methyltransferase: CARNMT1 (106539677).
